Tryptophan metabolism - Robiginitalea rubriflava IMCC43444
KEGG pathway rrv00380
Organism: Robiginitalea rubriflava IMCC43444
Projected from a reference pathway through KEGG orthologs, so not all of it need apply to this organism.
Only part of this genome's gene assignments is listed here.
Class: Metabolism > Amino acid metabolism

[Reactions]
- 2-Oxoadipate => Glutaryl-CoA. 2-Oxoadipate + CoA + NAD+ <=> Glutaryl-CoA + CO2 + NADH + H+ (R01933, EC 1.2.1.-). Catalysed by dihydrolipoyl dehydrogenase: lpdA (ACT6NU_11590), lpdA (ACT6NU_12745).
